Organism: Pectobacterium parmentieri SCC3193, genome GCF_000260925.1 (Gammaproteobacteria); 6 of 8 orthologous groups of one pathway present.

- PdxB, 4-phosphoerythronate dehydrogenase (COG1052; EC 1.1.1.290): W5S_RS09135 (WP_025918944.1, 329 aa), W5S_RS12450 (WP_014700224.1, 330 aa), W5S_RS22490 (WP_014702049.1, 320 aa)
  4-phospho-D-erythronate + NAD(+) = (R)-3-hydroxy-2-oxo-4-phosphooxybutanoate + NADH + H(+)
- dxs, Deoxyxylulose-5-phosphate synthase (COG1154; EC 2.2.1.7): W5S_RS15920 (WP_014700844.1, 621 aa)
  D-glyceraldehyde 3-phosphate + pyruvate + H(+) = 1-deoxy-D-xylulose 5-phosphate + CO2
- pdxA, 4-hydroxy-L-threonine phosphate dehydrogenase PdxA (COG1995; EC 1.1.1.262): W5S_RS04305 (WP_012822708.1, 334 aa), W5S_RS18650 (WP_005975080.1, 326 aa), W5S_RS19295 (WP_014701483.1, 333 aa)
  4-(phosphooxy)-L-threonine + NAD(+) = 3-amino-2-oxopropyl phosphate + CO2 + NADH
- pdxJ, Pyridoxine 5'-phosphate synthase PdxJ (COG0854; EC 2.6.99.2): W5S_RS05490 (WP_012822900.1, 243 aa)
  3-amino-2-oxopropyl phosphate + 1-deoxy-D-xylulose 5-phosphate = pyridoxine 5'-phosphate + phosphate + 2 H2O + H(+)
- pdxK, Pyridoxal/pyridoxine/pyridoxamine kinase (COG2240; EC 2.7.1.35): W5S_RS12780 (WP_014700284.1, 286 aa)
  pyridoxal + ATP = pyridoxal 5'-phosphate + ADP + H(+)
- pdxH, Pyridoxine/pyridoxamine 5'-phosphate oxidase (COG0259; EC 1.4.3.5): W5S_RS12790 (WP_014700286.1, 227 aa)
  (1) pyridoxamine 5'-phosphate + O2 + H2O = pyridoxal 5'-phosphate + H2O2 + NH4(+). (2) pyridoxine 5'-phosphate + O2 = pyridoxal 5'-phosphate + H2O2
Not found in this genome: SNZ1 (COG0214), SNZ2 (COG0311)

Pathway or system: Pyridoxal phosphate biosynthesis.
